Organism: Rattus norvegicus (translated from human by orthology)
Evidence: text mining, prediction, high-throughput screens or automatic expansion of pathway diagrams; not curated as such by hand

Text-mined or predicted regulation:
1. Transcription factors without a cited paper, each regulates transcription of [this gene product]: A0A8I5ZMQ8, Foxa1 [PAZAR, DoRothEA confidence D]

Target: A0A8I6AC05
Identifier: A0A8I6AC05